A KEGG organism pathway
Organism: Acinetobacter colistiniresistens (Prokaryotes > Bacteria > other Gammaproteobacteria > Acinetobacter)
The steps and any description are KEGG's general ones. This genome's genes are matched to them by orthology.

## Reaction sequence 1
1. Phosphoenolpyruvate + D-Erythrose 4-phosphate => 2-Dehydro-3-deoxy-D-arabino-heptonate 7-phosphate. Phosphoenolpyruvate + D-Erythrose 4-phosphate + H2O <=> 2-Dehydro-3-deoxy-D-arabino-heptonate 7-phosphate + Orthophosphate (R01826, EC 2.5.1.54). Catalysed by 3-deoxy-7-phosphoheptulonate synthase: NQU59_12545, NQU59_13430.
2. 2-Dehydro-3-deoxy-D-arabino-heptonate 7-phosphate => 3-Dehydroquinate. 2-Dehydro-3-deoxy-D-arabino-heptonate 7-phosphate <=> 3-Dehydroquinate + Orthophosphate (R03083, EC 4.2.3.4). Catalysed by 3-dehydroquinate synthase: aroB (NQU59_04935).
3. 3-Dehydroquinate <=> 3-Dehydroshikimate. 3-Dehydroquinate <=> 3-Dehydroshikimate + H2O (R03084, EC 4.2.1.10). Catalysed by 3-dehydroquinate dehydratase I: aroD (NQU59_15055); 3-dehydroquinate dehydratase II: aroQ (NQU59_12075).
4. 3-Dehydroshikimate <=> Shikimate. Shikimate + NADP+ <=> 3-Dehydroshikimate + NADPH + H+ (R02413, EC 1.1.1.25). Catalysed by shikimate dehydrogenase: aroE (NQU59_05415).
5. Shikimate => Shikimate 3-phosphate. ATP + Shikimate <=> ADP + Shikimate 3-phosphate (R02412, EC 2.7.1.71). Catalysed by shikimate kinase: aroK (NQU59_04930).
6. Shikimate 3-phosphate <=> 5-O-(1-Carboxyvinyl)-3-phosphoshikimate. Phosphoenolpyruvate + Shikimate 3-phosphate <=> Orthophosphate + 5-O-(1-Carboxyvinyl)-3-phosphoshikimate (R03460, EC 2.5.1.19). Catalysed by cyclohexadieny/prephenate dehydrogenase / 3-phosphoshikimate 1-carboxyvinyltransferase: NQU59_14055.
7. 5-O-(1-Carboxyvinyl)-3-phosphoshikimate => Chorismate. 5-O-(1-Carboxyvinyl)-3-phosphoshikimate <=> Chorismate + Orthophosphate (R01714, EC 4.2.3.5). Catalysed by chorismate synthase: aroC (NQU59_12735).

## Reaction sequence 2
1. Chorismate => Anthranilate. Chorismate + Ammonia <=> Anthranilate + Pyruvate + H2O (R00985, EC 4.1.3.27). Catalysed by anthranilate synthase component I: trpE (NQU59_01940); anthranilate synthase component II: NQU59_09005. Alternatively: Chorismate + L-Glutamine <=> Anthranilate + Pyruvate + L-Glutamate (R00986, EC 4.1.3.27). Catalysed by anthranilate synthase component I: trpE; anthranilate synthase component II: NQU59_09005.
2. Anthranilate <=> N-(5-Phospho-D-ribosyl)anthranilate. N-(5-Phospho-D-ribosyl)anthranilate + Diphosphate <=> Anthranilate + 5-Phospho-alpha-D-ribose 1-diphosphate (R01073, EC 2.4.2.18). Catalysed by anthranilate phosphoribosyltransferase: trpD (NQU59_08980).
3. N-(5-Phospho-D-ribosyl)anthranilate <=> 1-(2-Carboxyphenylamino)-1-deoxy-D-ribulose 5-phosphate (R03509, EC 5.3.1.24). Catalysed by phosphoribosylanthranilate isomerase: NQU59_06605.
4. 1-(2-Carboxyphenylamino)-1-deoxy-D-ribulose 5-phosphate <=> Indoleglycerol phosphate. 1-(2-Carboxyphenylamino)-1-deoxy-D-ribulose 5-phosphate <=> Indoleglycerol phosphate + CO2 + H2O (R03508, EC 4.1.1.48). Catalysed by indole-3-glycerol phosphate synthase: trpC (NQU59_08975).
5. Indoleglycerol phosphate <=> L-Tryptophan. L-Serine + Indoleglycerol phosphate <=> L-Tryptophan + D-Glyceraldehyde 3-phosphate + H2O (R02722, EC 4.2.1.20). Catalysed by tryptophan synthase alpha chain: trpA (NQU59_06650); tryptophan synthase beta chain: trpB (NQU59_06610), trpB (NQU59_12725).

## Reaction sequence 3
1. Chorismate <=> Prephenate (R01715, EC 5.4.99.5). Catalysed by chorismate mutase / prephenate dehydratase: pheA (NQU59_14060).
2. Prephenate => Phenylpyruvate. Prephenate <=> Phenylpyruvate + H2O + CO2 (R01373, EC 4.2.1.51). Catalysed by chorismate mutase / prephenate dehydratase: pheA.
3. Phenylpyruvate <=> L-Phenylalanine. L-Phenylalanine + 2-Oxoglutarate <=> Phenylpyruvate + L-Glutamate (R00694, EC 2.6.1.1, 2.6.1.57, 2.6.1.9). Catalysed by aspartate aminotransferase: NQU59_09070; histidinol-phosphate aminotransferase: hisC (NQU59_18515); aromatic-amino-acid transaminase: NQU59_02955.

## Reaction sequence 4
1. Chorismate <=> Prephenate. Reaction R01715 (pheA), as in step 1 of reaction sequence 3.
2. Prephenate => L-Arogenate. Oxaloacetate + L-Arogenate <=> L-Aspartate + Prephenate (R01731, EC 2.6.1.57). Catalysed by aromatic-amino-acid transaminase: NQU59_02955.
3. L-Arogenate => L-Tyrosine. L-Arogenate + NAD+ <=> L-Tyrosine + CO2 + NADH + H+ (R00732, EC 1.3.1.43). Catalysed by cyclohexadieny/prephenate dehydrogenase / 3-phosphoshikimate 1-carboxyvinyltransferase: NQU59_14055.

## Reaction sequence 5
1. Chorismate <=> Prephenate. Reaction R01715 (pheA), as in step 1 of reaction sequence 3.
2. Prephenate <=> 3-(4-Hydroxyphenyl)pyruvate. Prephenate + NAD+ <=> 3-(4-Hydroxyphenyl)pyruvate + CO2 + NADH + H+ (R01728, EC 1.3.1.12). Catalysed by cyclohexadieny/prephenate dehydrogenase / 3-phosphoshikimate 1-carboxyvinyltransferase: NQU59_14055.
3. 3-(4-Hydroxyphenyl)pyruvate <=> L-Tyrosine. L-Tyrosine + 2-Oxoglutarate <=> 3-(4-Hydroxyphenyl)pyruvate + L-Glutamate (R00734, EC 2.6.1.1, 2.6.1.57, 2.6.1.9). Catalysed by aspartate aminotransferase: NQU59_09070; histidinol-phosphate aminotransferase: hisC; aromatic-amino-acid transaminase: NQU59_02955.

## Further reactions
- L-Arogenate => L-Phenylalanine. L-Arogenate <=> L-Phenylalanine + H2O + CO2 (R00691, EC 4.2.1.51). Catalysed by chorismate mutase / prephenate dehydratase: pheA.
- 3-Dehydroshikimate => 3,4-Dihydroxybenzoate. 3-Dehydroshikimate <=> 3,4-Dihydroxybenzoate + H2O (R01627, EC 4.2.1.118). Catalysed by 3-dehydroshikimate dehydratase: NQU59_15050.
- Shikimate <=> 3-Dehydroshikimate. Shikimate + PQQ <=> 3-Dehydroshikimate + PQQH2 (R02415, EC 1.1.5.8). Catalysed by quinate dehydrogenase (quinone): NQU59_15040.
- Indoleglycerol phosphate <=> Indole. Indoleglycerol phosphate <=> Indole + D-Glyceraldehyde 3-phosphate (R02340, EC 4.2.1.20). Catalysed by tryptophan synthase alpha chain: trpA; tryptophan synthase beta chain: trpB.
- Indole => L-Tryptophan. L-Serine + Indole <=> L-Tryptophan + H2O (R00674, EC 4.2.1.20). Catalysed by tryptophan synthase alpha chain: trpA; tryptophan synthase beta chain: trpB.
- Quinate <=> 3-Dehydroquinate. Quinate + PQQ <=> PQQH2 + 3-Dehydroquinate (R01873, EC 1.1.5.8). Catalysed by quinate dehydrogenase (quinone): NQU59_15040.

Name of this pathway: Phenylalanine, tyrosine and tryptophan biosynthesis - Acinetobacter colistiniresistens
KEGG pathway acoi00400
Class: Metabolism > Amino acid metabolism

## Modules complete in this genome
- Shikimate pathway, phosphoenolpyruvate + erythrose-4P => chorismate (M00022)
- Tryptophan biosynthesis, chorismate => tryptophan (M00023)
- Phenylalanine biosynthesis, chorismate => phenylpyruvate => phenylalanine (M00024)
- Tyrosine biosynthesis, chorismate => arogenate => tyrosine (M00040)
